# Folate transport and metabolism - Wolbachia pipientis
KEGG pathway wpp04981
Organism: Wolbachia pipientis (Prokaryotes > Bacteria > Alphaproteobacteria > Wolbachia)
The steps and any description are KEGG's general ones. This genome's genes are matched to them by orthology.
Class: Organismal Systems > Digestive system

## Genes
- DEJ70_00995: dihydrofolate reductase [K00287; EC 1.5.1.3]
- glyA (DEJ70_00030): serine hydroxymethyltransferase [K00600; EC 2.1.2.1]
